# Protein modification > S-nitrosylation

Organism: Hordeum vulgare
Source: MapMan bin assignment (PLAZA 5.0)

Protein modification > S-nitrosylation > S-nitrosoglutathione reductase (GSNOR) (1):
- Horvu_MOREX_6H01G572700

Protein modification > S-nitrosylation > protein-S-nitrosothiol reductase (TRX5) (2):
- Horvu_MOREX_1H01G485100
- Horvu_MOREX_2H01G348200

Identifier: 18.7
Parent bin: Protein modification
Child terms with annotated genes: Protein modification > S-nitrosylation > S-nitrosoglutathione reductase (GSNOR) (1); Protein modification > S-nitrosylation > protein-S-nitrosothiol reductase (TRX5) (2)
